tetrapyrrole biosynthesis I (from glutamate)

Organism: Humulus lupulus
Source: HopCyc enzyme list, placed on PMN pathways by enzyme name (computationally predicted pathway/genome database)

Steps:
1. a tRNAglu + L-glutamate + ATP => an L-glutamyl-[tRNAGlu] + diphosphate + AMP (EC 6.1.1.17; GLURS-RXN)
   no enzyme is linked to this step in the database
2. an L-glutamyl-[tRNAGlu] + NADPH + H+ => (S)-4-amino-5-oxopentanoate + NADP+ + a tRNAglu (EC 1.2.1.70; GLUTRNAREDUCT-RXN)
   enzyme: glutamyl-tRNA reductase, encoded by 007929F.G1, 003072F.G3, 003832F.G25, 001007F.G32, 005135F.G8, 009341F.G1
3. (S)-4-amino-5-oxopentanoate => 5-aminolevulinate (EC 5.4.3.8; GSAAMINOTRANS-RXN)
   enzyme: glutamate-1-semialdehyde aminotransferase, encoded by 002533F.G22, 003127F.G2, 002318F.G20, 000161F.G13, 001497F.G15
4. 2 5-aminolevulinate => H+ + 2 H2O + porphobilinogen (EC 4.2.1.24; PORPHOBILSYNTH-RXN)
   enzyme: porphobilinogen synthase, encoded by 000842F.G16
5. 4 porphobilinogen + H2O => preuroporphyrinogen + 4 ammonium (EC 2.5.1.61; OHMETHYLBILANESYN-RXN)
   enzyme: hydroxymethylbilane synthase, encoded by 006734F.G6, 000065F.G42
6. preuroporphyrinogen => uroporphyrinogen-III + H2O (EC 4.2.1.75; UROGENIIISYN-RXN)
   enzyme: uroporphyrinogen-III synthase, encoded by 010958F.G1, 000158F.G50

Genes (16): 007929F.G1, 003072F.G3, 003832F.G25, 001007F.G32, 005135F.G8, 009341F.G1, 002533F.G22, 003127F.G2, 002318F.G20, 000161F.G13, 001497F.G15, 000842F.G16, 006734F.G6, 000065F.G42, 010958F.G1, 000158F.G50

Identifier: PWY-5188
Pathway class: Tetrapyrrole Biosynthesis
Part of: superpathay of heme b biosynthesis from glutamate
Linked pathways: uroporphyrinogen-III -> heme b biosynthesis II (oxygen-independent) -> siroheme biosynthesis
Evidence in the reference record: experimental

Summary (from the reference record of this pathway):
Tetrapyrroles are compounds whose molecules have four rings of the pyrrole type, generally linked together by single-atom bridges between the alpha positions of the five-membered pyrrole rings. Tetrapyrroles function as a metal-binding cofactor in many important enzymes, proteins and pigments, such as heme, chlorophyll, cobalamine (vitamin B12), siroheme, and cofator F430. The biosynthesis of all of these cofactors start in a similar manner, with the production of the intermediate uroporphyrinogen-III. This intermediate is an important branch point: its methylation directs it toward siroheme, cobalamin or cofactor F430 synthesis, while decarboxylation directs it toward the synthesis of heme and chlorophyll [PMID 14633982]. The tetrapyrrole biosynthetic pathway shown here, which starts with glutamate, is found in plants, many bacteria (including Escherichia coli), and the archaea. The bisynthetic pathway proceed proceed through the important intermediate uroporphyrinogen-III, which is a major branch point that leads to biosynthesis of different tetrapyrrole compounds.
